Organism: Chlamydomonas reinhardtii
Source: MapMan bin assignment (PLAZA 5.0)

Protein (2):
- CHLRE_01g032100v5 (uncharacterized protein)
- CHLRE_01g032139v5 (uncharacterized protein)

Protein (1):
CHLRE_06g270850v5

Deubiquitinase (1):
- CHLRE_07g336200v5 (uncharacterized protein)

MapMan bin: DNA damage response > nucleotide excision repair (NER) > transcription-coupled nucleotide excision repair (TC-NER)
Identifier: 14.6.2
Parent bin: DNA damage response > nucleotide excision repair (NER)
Child terms with annotated genes: DNA damage response > nucleotide excision repair (NER) > transcription-coupled nucleotide excision repair (TC-NER) > DNA repair protein (CSA) (2); DNA damage response > nucleotide excision repair (NER) > transcription-coupled nucleotide excision repair (TC-NER) > DNA repair protein (CSB/ERCC6) (1); DNA damage response > nucleotide excision repair (NER) > transcription-coupled nucleotide excision repair (TC-NER) > deubiquitinase (UBP12-13) (1)
